Pathway: Glyoxylate and dicarboxylate metabolism - Pelodictyon phaeoclathratiforme
KEGG pathway pph00630
Organism: Pelodictyon phaeoclathratiforme (Prokaryotes > Bacteria > Chlorobiota > Pelodictyon)
The steps and any description are KEGG's general ones. This genome's genes are matched to them by orthology.
Class: Metabolism > Carbohydrate metabolism

Glyoxylate cycle (module M00012, partly present)
1) Acetyl-CoA + Oxaloacetate <=> Citrate. Citrate + CoA <=> Acetyl-CoA + H2O + Oxaloacetate (R00351, EC 2.3.3.1). Catalysed by citrate synthase: Ppha_2417.
2) Citrate <=> cis-Aconitate. Citrate <=> cis-Aconitate + H2O (R01325, EC 4.2.1.3). Catalysed by aconitate hydratase 2 / 2-methylisocitrate dehydratase: Ppha_0851.
3) cis-Aconitate <=> Isocitrate. Isocitrate <=> cis-Aconitate + H2O (R01900, EC 4.2.1.3). Catalysed by aconitate hydratase 2 / 2-methylisocitrate dehydratase: Ppha_0851.
4) Isocitrate => Glyoxylate. Reaction R00479. No gene is listed for this step.
5) Acetyl-CoA + Glyoxylate => (S)-Malate. Reaction R00472 or R00473 then R10612. No gene is listed for this step.
6) (S)-Malate <=> Oxaloacetate. (S)-Malate + NAD+ <=> Oxaloacetate + NADH + H+ (R00342, EC 1.1.1.37). Catalysed by malate dehydrogenase: Ppha_1029.

Propanoyl-CoA metabolism, propanoyl-CoA => succinyl-CoA (module M00741, partly present)
1) Propanoyl-CoA => (S)-Methylmalonyl-CoA. Reaction R01859. No gene is listed for this step.
2) (S)-Methylmalonyl-CoA => (R)-Methylmalonyl-CoA. (R)-Methylmalonyl-CoA <=> (S)-Methylmalonyl-CoA (R02765, EC 5.1.99.1). Catalysed by methylmalonyl-CoA/ethylmalonyl-CoA epimerase: Ppha_1170.
3) (R)-Methylmalonyl-CoA <=> Succinyl-CoA (R00833, EC 5.4.99.2). Catalysed by methylmalonyl-CoA mutase: Ppha_1167, Ppha_1168.

Further reactions
- (2S)-Ethylmalonyl-CoA <=> (2R)-Ethylmalonyl-CoA (R09979, EC 5.1.99.1). Catalysed by methylmalonyl-CoA/ethylmalonyl-CoA epimerase: Ppha_1170.
- D-Ribulose 1,5-bisphosphate => 2-Phosphoglycolate + 3-Phospho-D-glycerate. D-Ribulose 1,5-bisphosphate + Oxygen <=> 3-Phospho-D-glycerate + 2-Phosphoglycolate (R03140, EC 4.1.1.39). Catalysed by ribulose-bisphosphate carboxylase large chain: Ppha_2334.
- 2-Phosphoglycolate => Glycolate. 2-Phosphoglycolate + H2O <=> Glycolate + Orthophosphate (R01334, EC 3.1.3.18). Catalysed by phosphoglycolate phosphatase: Ppha_1437, Ppha_1684.
- Glyoxylate + L-Glutamate => 2-Oxoglutarate + Glycine. Glycine + 2-Oxoglutarate <=> Glyoxylate + L-Glutamate (R00372, EC 2.6.1.-). Catalysed by 2-aminoadipate transaminase: Ppha_0068.
- Glyoxylate => Glycine. L-Alanine + Glyoxylate <=> Pyruvate + Glycine (R00369, EC 2.6.1.-). Catalysed by 2-aminoadipate transaminase: Ppha_0068.
- Glycine => L-Serine. 5,10-Methylenetetrahydrofolate + Glycine + H2O <=> Tetrahydrofolate + L-Serine (R00945, EC 2.1.2.1). Catalysed by glycine hydroxymethyltransferase: Ppha_0727.
- Glycine => Ammonia. Glycine + Tetrahydrofolate + NAD+ <=> 5,10-Methylenetetrahydrofolate + Ammonia + CO2 + NADH + H+ (R01221, EC 1.4.1.27). Catalysed by glycine cleavage system P protein (glycine dehydrogenase) subunit 1: Ppha_0698; glycine cleavage system P protein (glycine dehydrogenase) subunit 2: Ppha_0179; dihydrolipoyl dehydrogenase: Ppha_1797, Ppha_2012; glycine cleavage system T protein (aminomethyltransferase): Ppha_2360; glycine cleavage system H protein: Ppha_0697.
- L-Glutamate => L-Glutamine. ATP + L-Glutamate + Ammonia <=> ADP + Orthophosphate + L-Glutamine (R00253, EC 6.3.1.2). Catalysed by glutamine synthetase: Ppha_1767.
- Acetate => Acetyl-CoA. ATP + Acetate + CoA <=> AMP + Diphosphate + Acetyl-CoA (R00235, EC 6.2.1.1). Catalysed by acetyl-CoA synthetase: Ppha_0664.
- N-Formylderivatives => Formate. 10-Formyltetrahydrofolate + H2O <=> Formate + Tetrahydrofolate (R00944, EC 3.5.1.10). Catalysed by formyltetrahydrofolate deformylase: Ppha_2199.

Modules complete in this genome
- Glycine cleavage system (M00621)
